Peptidoglycan biosynthesis in Erwinia psidii

Class: Cell wall biogenesis. Proteins placed by automatic annotation (unreviewed entries).

Member: D-alanine--D-alanine ligase (EC 6.3.2.4). Genes: ddl (EB241_04120, A0A3N6UUJ1)
  2 D-alanine + ATP = D-alanyl-D-alanine + ADP + phosphate + H(+) [RHEA:11224]
Member: UDP-N-acetylmuramate dehydrogenase (EC 1.3.1.98). Genes: murB (EB241_12635, A0A3N6SJC5)
  UDP-N-acetyl-alpha-D-muramate + NADP(+) = UDP-N-acetyl-3-O-(1-carboxyvinyl)-alpha-D-glucosamine + NADPH + H(+) [RHEA:12248]
Member: glutamate racemase (EC 5.1.1.3). Genes: murI (EB241_15815, A0A3N6UMX3)
  L-glutamate = D-glutamate [RHEA:12813]
Member: UDP-N-acetylmuramoyl-L-alanine--D-glutamate ligase (EC 6.3.2.9). Genes: murD (EB241_04140, A0A3N6SI45)
  UDP-N-acetyl-alpha-D-muramoyl-L-alanine + D-glutamate + ATP = UDP-N-acetyl-alpha-D-muramoyl-L-alanyl-D-glutamate + ADP + phosphate + H(+) [RHEA:16429]
Member: UDP-N-acetylglucosamine 1-carboxyvinyltransferase (EC 2.5.1.7). Genes: murA (EB241_15450, A0A3N6UN46)
  phosphoenolpyruvate + UDP-N-acetyl-alpha-D-glucosamine = UDP-N-acetyl-3-O-(1-carboxyvinyl)-alpha-D-glucosamine + phosphate [RHEA:18681]
Member: UDP-N-acetylmuramate--L-alanine ligase (EC 6.3.2.8). Genes: murC (EB241_04125, A0A3N6SDV9)
  UDP-N-acetyl-alpha-D-muramate + L-alanine + ATP = UDP-N-acetyl-alpha-D-muramoyl-L-alanine + ADP + phosphate + H(+) [RHEA:23372]
Member: UDP-N-acetylmuramoyl-L-alanyl-D-glutamate--2,6-diaminopimelate ligase (EC 6.3.2.13). Genes: murE (EB241_04155, A0A3N6SP94)
  UDP-N-acetyl-alpha-D-muramoyl-L-alanyl-D-glutamate + meso-2,6-diaminopimelate + ATP = UDP-N-acetyl-alpha-D-muramoyl-L-alanyl-gamma-D-glutamyl-meso-2,6-diaminopimelate + ADP + phosphate + H(+) [RHEA:23676]
Member: peptidoglycan glycosyltransferase (EC 2.4.99.28). Genes: mtgA (EB241_15360, A0A3N6RWC8), EB241_13140 (A0A3N6RZA3), rodA (EB241_14810, A0A3N6SFQ6), EB241_09180 (A0A3N6SL47), ftsW (EB241_04135, A0A3N6TWH5)
  [GlcNAc-(1->4)-Mur2Ac(oyl-L-Ala-gamma-D-Glu-L-Lys-D-Ala-D-Ala)](n)-di-trans,octa-cis-undecaprenyl diphosphate + beta-D-GlcNAc-(1->4)-Mur2Ac(oyl-L-Ala-gamma-D-Glu-L-Lys-D-Ala-D-Ala)-di-trans,octa-cis-undecaprenyl diphosphate = [GlcNAc-(1->4)-Mur2Ac(oyl-L-Ala-gamma-D-Glu-L-Lys-D-Ala-D-Ala)](n+1)-di-trans,octa-cis-undecaprenyl diphosphate + di-trans,octa-cis-undecaprenyl diphosphate + H(+) [RHEA:23708]
Member: UDP-N-acetylmuramoyl-tripeptide--D-alanyl-D-alanine ligase (EC 6.3.2.10). Genes: murF (EB241_04150, A0A3N6V3E6)
  D-alanyl-D-alanine + UDP-N-acetyl-alpha-D-muramoyl-L-alanyl-gamma-D-glutamyl-meso-2,6-diaminopimelate + ATP = UDP-N-acetyl-alpha-D-muramoyl-L-alanyl-gamma-D-glutamyl-meso-2,6-diaminopimeloyl-D-alanyl-D-alanine + ADP + phosphate + H(+) [RHEA:28374]
Member: phospho-N-acetylmuramoyl-pentapeptide-transferase (EC 2.7.8.13). Genes: mraY (EB241_04145, A0A3N6S227)
  UDP-N-acetyl-alpha-D-muramoyl-L-alanyl-gamma-D-glutamyl-meso-2,6-diaminopimeloyl-D-alanyl-D-alanine + di-trans,octa-cis-undecaprenyl phosphate = di-trans,octa-cis-undecaprenyl diphospho-N-acetyl-alpha-D-muramoyl-L-alanyl-D-glutamyl-meso-2,6-diaminopimeloyl-D-alanyl-D-alanine + UMP [RHEA:28386]
Member: undecaprenyldiphospho-muramoylpentapeptide beta-N-acetylglucosaminyltransferase (EC 2.4.1.227). Genes: murG (EB241_04130, A0A3N6SLB4)
  di-trans,octa-cis-undecaprenyl diphospho-N-acetyl-alpha-D-muramoyl-L-alanyl-D-glutamyl-meso-2,6-diaminopimeloyl-D-alanyl-D-alanine + UDP-N-acetyl-alpha-D-glucosamine = di-trans,octa-cis-undecaprenyl diphospho-[N-acetyl-alpha-D-glucosaminyl-(1->4)]-N-acetyl-alpha-D-muramoyl-L-alanyl-D-glutamyl-meso-2,6-diaminopimeloyl-D-alanyl-D-alanine + UDP + H(+) [RHEA:31227]
Other members. Genes: EB241_19100 (A0A3N6RUN6), EB241_10515 (A0A3N6RYD8), EB241_11150 (A0A3N6S0N8), ftsI (EB241_04160, A0A3N6S419), dacD (EB241_20250, A0A3N6S8N8), mrdA (EB241_14805, A0A3N6S8R5), EB241_14820 (A0A3N6SC18), murJ (EB241_19770, A0A3N6SG74), ftsI (EB241_17285, A0A3N6ULZ2), EB241_10850 (A0A3N6UZL1), mrdA (EB241_09510, A0A3N6V067)
